Regulon: Glyma.15G053600 targets
Species: Glycine max
Database: PlantRegMap
Method: promoter motif matches that lie in conserved elements or pass the FunTFBS conservation filter

Targets with a functional binding site (FunTFBS) (73):
Glyma.01G022000, Glyma.01G037900, Glyma.01G044100, Glyma.01G134800, Glyma.02G019500, Glyma.02G128400, Glyma.02G129400, Glyma.02G187300, Glyma.02G257400, Glyma.02G267500, Glyma.02G298100, Glyma.03G162900, Glyma.03G167000, Glyma.03G173300, Glyma.04G109500, Glyma.04G134700, Glyma.04G173100, Glyma.04G203700, Glyma.05G114800, Glyma.05G187300, Glyma.05G193000, Glyma.05G219300, Glyma.06G054200, Glyma.06G257500, Glyma.06G275600,
Glyma.06G295300, Glyma.06G296800, Glyma.07G165600, Glyma.07G248800, Glyma.08G025600, Glyma.08G104600, Glyma.08G145600, Glyma.09G133600, Glyma.09G190500, Glyma.10G178400, Glyma.10G242300, Glyma.11G047200, Glyma.11G052600, Glyma.11G059700, Glyma.12G036400, Glyma.12G075200, Glyma.12G129800, Glyma.12G220300, Glyma.13G038300, Glyma.13G101100, Glyma.13G108800, Glyma.13G239300, Glyma.14G079200, Glyma.14G080600, Glyma.15G158100,
Glyma.15G201900, Glyma.16G006800, Glyma.17G010500, Glyma.17G025500, Glyma.17G058600, Glyma.17G065000, Glyma.17G105200, Glyma.17G113200, Glyma.17G135600, Glyma.17G197800, Glyma.17G244800, Glyma.17G249900, Glyma.17G259300, Glyma.18G098200, Glyma.18G105900, Glyma.18G233600, Glyma.18G297100, Glyma.19G034500, Glyma.19G137800, Glyma.19G201900, Glyma.20G051900, Glyma.20G127800, Glyma.20G156500

Targets with a motif in a conserved element (349):
Glyma.01G014600, Glyma.01G017800, Glyma.01G050400, Glyma.01G083000, Glyma.01G145600, Glyma.01G162600, Glyma.01G175700, Glyma.01G189600, Glyma.01G206500, Glyma.01G218000, Glyma.01G245700, Glyma.02G014300, Glyma.02G054800, Glyma.02G056800, Glyma.02G073900, Glyma.02G081400, Glyma.02G082400, Glyma.02G095500, Glyma.02G109200, Glyma.02G142600, Glyma.02G146900, Glyma.02G176400, Glyma.02G198400, Glyma.02G216600, Glyma.02G218900,
Glyma.02G241100, Glyma.02G298200, Glyma.02G311800, Glyma.03G093000, Glyma.03G097000, Glyma.03G124300, Glyma.03G141300, Glyma.03G161600, Glyma.03G161700, Glyma.03G182200, Glyma.03G219300, Glyma.03G249700, Glyma.03G254500, Glyma.03G255900, Glyma.03G258200, Glyma.03G264600, Glyma.04G027100, Glyma.04G041800, Glyma.04G041900, Glyma.04G045500, Glyma.04G053900, Glyma.04G056100, Glyma.04G104600, Glyma.04G136700, Glyma.04G169000,
Glyma.04G175400, Glyma.04G210200, Glyma.04G213000, Glyma.04G213100, Glyma.04G224000, Glyma.04G233700, Glyma.04G236800, Glyma.04G238900, Glyma.04G253500, Glyma.05G009400, Glyma.05G016900, Glyma.05G032400, Glyma.05G056800, Glyma.05G063300, Glyma.05G081600, Glyma.05G097500, Glyma.05G138700, Glyma.05G142900, Glyma.05G181000, Glyma.05G186800, Glyma.05G195600, Glyma.05G198600, Glyma.05G229900, Glyma.05G233500, Glyma.05G234700,
Glyma.06G018400, Glyma.06G040600, Glyma.06G040700, Glyma.06G057800, Glyma.06G084700, Glyma.06G105700, Glyma.06G115200, Glyma.06G124800, Glyma.06G127500, Glyma.06G131100, Glyma.06G140900, Glyma.06G189500, Glyma.06G193200, Glyma.06G225400, Glyma.06G246400, Glyma.06G277700, Glyma.06G283600, Glyma.06G284000, Glyma.06G287000, Glyma.07G005000, Glyma.07G011200, Glyma.07G015400, Glyma.07G029500, Glyma.07G040500, Glyma.07G058400,
Glyma.07G068900, Glyma.07G074800, Glyma.07G081300, Glyma.07G086500, Glyma.07G090800, Glyma.07G123900, Glyma.07G124200, Glyma.07G133800, Glyma.07G136600, Glyma.07G137100, Glyma.07G170700, Glyma.07G201300, Glyma.08G003200, Glyma.08G018400, Glyma.08G021800, Glyma.08G072900, Glyma.08G093900, Glyma.08G106900, Glyma.08G107900, Glyma.08G131400, Glyma.08G220500, Glyma.08G223400, Glyma.08G246400, Glyma.08G260500, Glyma.08G261000,
Glyma.08G274400, Glyma.08G355700, Glyma.08G356100, Glyma.08G366600, Glyma.09G004400, Glyma.09G023500, Glyma.09G026500, Glyma.09G051800, Glyma.09G079100, Glyma.09G104700, Glyma.09G108700, Glyma.09G130000, Glyma.09G149500, Glyma.09G160100, Glyma.09G190600, Glyma.09G193400, Glyma.09G198300, Glyma.09G205100, Glyma.09G231200, Glyma.09G240000, Glyma.09G254600, Glyma.09G259000, Glyma.09G283000, Glyma.10G013300, Glyma.10G015000,
Glyma.10G026800, Glyma.10G031800, Glyma.10G032600, Glyma.10G039700, Glyma.10G055800, Glyma.10G063700, Glyma.10G170600, Glyma.10G174700, Glyma.10G174900, Glyma.10G178700, Glyma.10G178900, Glyma.10G197400, Glyma.10G219800, Glyma.10G249300, Glyma.10G255900, Glyma.10G259000, Glyma.10G266900, Glyma.10G283300, Glyma.11G016100, Glyma.11G061000, Glyma.11G068000, Glyma.11G079700, Glyma.11G085700, Glyma.11G088400, Glyma.11G096600,
Glyma.11G099000, Glyma.11G139000, Glyma.11G156100, Glyma.11G158800, Glyma.11G174300, Glyma.11G182200, Glyma.11G190100, Glyma.11G192600, Glyma.11G195200, Glyma.11G198300, Glyma.11G200100, Glyma.11G217200, Glyma.11G240500, Glyma.11G242900, Glyma.11G246700, Glyma.12G000500, Glyma.12G005200, Glyma.12G022700, Glyma.12G065300, Glyma.12G078900, Glyma.12G081400, Glyma.12G084200, Glyma.12G089400, Glyma.12G119200, Glyma.12G122100,
Glyma.12G122900, Glyma.12G123900, Glyma.12G139200, Glyma.12G149100, Glyma.12G150900, Glyma.12G176500, Glyma.12G185900, Glyma.12G186200, Glyma.12G188800, Glyma.12G206400, Glyma.12G207400, Glyma.12G209100, Glyma.12G210400, Glyma.12G213400, Glyma.12G213700, Glyma.12G225900, Glyma.13G001400, Glyma.13G006700, Glyma.13G047500, Glyma.13G052700, Glyma.13G053300, Glyma.13G078300, Glyma.13G084100, Glyma.13G094900, Glyma.13G095800,
Glyma.13G098100, Glyma.13G107900, Glyma.13G112400, Glyma.13G126200, Glyma.13G126400, Glyma.13G134800, Glyma.13G151200, Glyma.13G160100, Glyma.13G160800, Glyma.13G175800, Glyma.13G236500, Glyma.13G254500, Glyma.13G275000, Glyma.13G279100, Glyma.13G288000, Glyma.13G288300, Glyma.13G290900, Glyma.13G292200, Glyma.13G293700, Glyma.13G311900, Glyma.13G316800, Glyma.13G347400, Glyma.13G350100, Glyma.14G000800, Glyma.14G034800,
Glyma.14G059000, Glyma.14G124000, Glyma.14G145200, Glyma.14G188600, Glyma.14G194200, Glyma.14G220400, Glyma.15G026600, Glyma.15G047400, Glyma.15G051000, Glyma.15G064500, Glyma.15G079700, Glyma.15G082900, Glyma.15G101200, Glyma.15G110700, Glyma.15G111000, Glyma.15G163800, Glyma.15G180900, Glyma.15G187500, Glyma.15G211100, Glyma.15G227100, Glyma.15G241700, Glyma.16G009200, Glyma.16G013300, Glyma.16G018400, Glyma.16G045700,
Glyma.16G059100, Glyma.16G069300, Glyma.16G083400, Glyma.16G097100, Glyma.16G116300, Glyma.16G144600, Glyma.16G146100, Glyma.16G166800, Glyma.16G186900, Glyma.16G201100, Glyma.16G209500, Glyma.17G065800, Glyma.17G069000, Glyma.17G073300, Glyma.17G094200, Glyma.17G097600, Glyma.17G111400, Glyma.17G170000, Glyma.17G178300, Glyma.17G190500, Glyma.17G212900, Glyma.17G237100, Glyma.17G248800, Glyma.18G000900, Glyma.18G003700,
Glyma.18G016800, Glyma.18G062100, Glyma.18G092500, Glyma.18G096800, Glyma.18G104200, Glyma.18G111500, Glyma.18G123400, Glyma.18G156000, Glyma.18G159700, Glyma.18G187200, Glyma.18G206800, Glyma.18G238400, Glyma.18G295800, Glyma.19G001600, Glyma.19G014900, Glyma.19G020600, Glyma.19G033500, Glyma.19G049100, Glyma.19G087600, Glyma.19G088000, Glyma.19G127400, Glyma.19G132100, Glyma.19G143500, Glyma.19G157700, Glyma.19G176300,
Glyma.19G182800, Glyma.19G198100, Glyma.19G198800, Glyma.19G200300, Glyma.19G210100, Glyma.19G237100, Glyma.19G247300, Glyma.19G247400, Glyma.19G252900, Glyma.19G263600, Glyma.20G007500, Glyma.20G017300, Glyma.20G061000, Glyma.20G062000, Glyma.20G069000, Glyma.20G079700, Glyma.20G087200, Glyma.20G132100, Glyma.20G144400, Glyma.20G179000, Glyma.20G192600, Glyma.20G193500, Glyma.20G203600, Glyma.20G229500
